Pathway: Citrate cycle (TCA cycle) - Eulemur rufifrons (Bennett's brown lemur)
KEGG pathway eruf00020
Organism: Eulemur rufifrons (Bennett's brown lemur) (Eukaryotes > Animals > Mammals > Primates)
Genes are placed on KEGG's reference pathway by orthology. The organism may not use every step.
Only part of this genome's gene assignments is listed here.
Class: Metabolism > Carbohydrate metabolism

The citrate cycle (TCA cycle, Krebs cycle) is an important aerobic pathway for the final steps of the oxidation of carbohydrates and fatty acids. The cycle starts with acetyl-CoA, the activated form of acetate, derived from glycolysis and pyruvate oxidation for carbohydrates and from beta oxidation of fatty acids. The two-carbon acetyl group in acetyl-CoA is transferred to the four-carbon compound of oxaloacetate to form the six-carbon compound of citrate. In a series of reactions two carbons in citrate are oxidized to CO2 and the reaction pathway supplies NADH for use in the oxidative phosphorylation and other metabolic processes. The pathway also supplies important precursor metabolites including 2-oxoglutarate. At the end of the cycle the remaining four-carbon part is transformed back to oxaloacetate. According to the genome sequence data, many organisms seem to lack genes for the full cycle, but contain genes for specific segments.

Citrate cycle (TCA cycle, Krebs cycle) (module M00009, complete in this genome):
Step 1: Acetyl-CoA + Oxaloacetate <=> Citrate. Citrate + CoA <=> Acetyl-CoA + H2O + Oxaloacetate (R00351, EC 2.3.3.1). Catalysed by citrate synthase: CS (138397549).
Step 2: Citrate <=> Isocitrate. Citrate <=> cis-Aconitate + H2O (R01325, EC 4.2.1.3). Catalysed by aconitate hydratase: ACO1 (138388384), ACO2 (138396880). Then: Isocitrate <=> cis-Aconitate + H2O (R01900, EC 4.2.1.3). Catalysed by aconitate hydratase: ACO1, ACO2. Alternatively: Citrate <=> Isocitrate (R01324, EC 4.2.1.3). Catalysed by aconitate hydratase: ACO1, ACO2.
Step 3: Isocitrate => 2-Oxoglutarate. Isocitrate + NADP+ <=> Oxalosuccinate + NADPH + H+ (R01899, EC 1.1.1.42). Catalysed by isocitrate dehydrogenase: IDH2 (138381461), IDH1 (138392220). Then: Oxalosuccinate <=> 2-Oxoglutarate + CO2 (R00268, EC 1.1.1.42). Catalysed by isocitrate dehydrogenase: IDH2, IDH1. Alternatively: Isocitrate + NADP+ <=> 2-Oxoglutarate + CO2 + NADPH + H+ (R00267, EC 1.1.1.42). Catalysed by isocitrate dehydrogenase: IDH2, IDH1. Alternatively: Isocitrate + NAD+ <=> 2-Oxoglutarate + CO2 + NADH + H+ (R00709, EC 1.1.1.41). Catalysed by isocitrate dehydrogenase (NAD+): IDH3G (138379169), IDH3A (138391595), IDH3B (138401093).
Step 4: 2-Oxoglutarate + Enzyme N6-(lipoyl)lysine => [Dihydrolipoyllysine-residue succinyltransferase] S-succinyldihydrolipoyllysine. 2-Oxoglutarate + Thiamin diphosphate <=> 3-Carboxy-1-hydroxypropyl-ThPP + CO2 (R00621, EC 1.2.4.2). Catalysed by 2-oxoglutarate dehydrogenase E1 component: OGDHL (138375961), OGDH (138377451). Then: 3-Carboxy-1-hydroxypropyl-ThPP + Enzyme N6-(lipoyl)lysine <=> [Dihydrolipoyllysine-residue succinyltransferase] S-succinyldihydrolipoyllysine + Thiamin diphosphate (R03316, EC 1.2.4.2). Catalysed by 2-oxoglutarate dehydrogenase E1 component: OGDHL, OGDH. Alternatively: 2-Oxoglutarate + Enzyme N6-(lipoyl)lysine <=> [Dihydrolipoyllysine-residue succinyltransferase] S-succinyldihydrolipoyllysine + CO2 (R01700, EC 1.2.4.2). Catalysed by 2-oxoglutarate dehydrogenase E1 component: OGDHL, OGDH.
Step 5: [Dihydrolipoyllysine-residue succinyltransferase] S-succinyldihydrolipoyllysine <=> Succinyl-CoA + Enzyme N6-(dihydrolipoyl)lysine. Succinyl-CoA + Enzyme N6-(dihydrolipoyl)lysine <=> CoA + [Dihydrolipoyllysine-residue succinyltransferase] S-succinyldihydrolipoyllysine (R02570, EC 2.3.1.61). Catalysed by 2-oxoglutarate dehydrogenase E2 component (dihydrolipoamide succinyltransferase): DLST (138380730).
Step 6: Enzyme N6-(dihydrolipoyl)lysine <=> Enzyme N6-(lipoyl)lysine. Enzyme N6-(dihydrolipoyl)lysine + NAD+ <=> Enzyme N6-(lipoyl)lysine + NADH + H+ (R07618, EC 1.8.1.4). Catalysed by dihydrolipoyl dehydrogenase: DLD (138376787).
Step 7: Succinyl-CoA <=> Succinate. GTP + Succinate + CoA <=> GDP + Orthophosphate + Succinyl-CoA (R00432, EC 6.2.1.4). Catalysed by succinyl-CoA synthetase alpha subunit: SUCLG1 (138399669); succinyl-CoA synthetase beta subunit: SUCLA2 (138382733), SUCLG2 (138386978). Alternatively: ITP + Succinate + CoA <=> IDP + Orthophosphate + Succinyl-CoA (R00727, EC 6.2.1.4). Catalysed by succinyl-CoA synthetase alpha subunit: SUCLG1; succinyl-CoA synthetase beta subunit: SUCLA2, SUCLG2.
Step 8: Succinate <=> Fumarate. Quinone + Succinate <=> Hydroquinone + Fumarate (R02164, EC 1.3.5.1). Catalysed by succinate dehydrogenase (ubiquinone) flavoprotein subunit: SDHA (138398396); succinate dehydrogenase (ubiquinone) iron-sulfur subunit: SDHB (138390477); succinate dehydrogenase (ubiquinone) cytochrome b560 subunit: SDHC (138389820), 138398071; succinate dehydrogenase (ubiquinone) membrane anchor subunit: SDHD (138383826).
Step 9: Fumarate <=> (S)-Malate. (S)-Malate <=> Fumarate + H2O (R01082, EC 4.2.1.2). Catalysed by fumarate hydratase, class II: 138375480, FH (138393465).
Step 10: (S)-Malate <=> Oxaloacetate. (S)-Malate + NAD+ <=> Oxaloacetate + NADH + H+ (R00342, EC 1.1.1.37). Catalysed by malate dehydrogenase: MDH1 (138399542); malate dehydrogenase: MDH2 (138394422).

Pyruvate oxidation, pyruvate => acetyl-CoA (module M00307, complete in this genome):
Step 1: Pyruvate + Thiamin diphosphate => 2-(alpha-Hydroxyethyl)thiamine diphosphate. Pyruvate + Thiamin diphosphate <=> 2-(alpha-Hydroxyethyl)thiamine diphosphate + CO2 (R00014, EC 1.2.4.1). Catalysed by pyruvate dehydrogenase E1 component subunit alpha: PDHA1 (138378726), PDHA2 (138393944); pyruvate dehydrogenase E1 component subunit beta: PDHB (138386959).
Step 2: 2-(alpha-Hydroxyethyl)thiamine diphosphate + Enzyme N6-(lipoyl)lysine <=> [Dihydrolipoyllysine-residue acetyltransferase] S-acetyldihydrolipoyllysine + Thiamin diphosphate (R03270, EC 1.2.4.1). Catalysed by pyruvate dehydrogenase E1 component subunit alpha: PDHA1, PDHA2; pyruvate dehydrogenase E1 component subunit beta: PDHB.
Step 3: [Dihydrolipoyllysine-residue acetyltransferase] S-acetyldihydrolipoyllysine <=> Acetyl-CoA + Enzyme N6-(dihydrolipoyl)lysine. Acetyl-CoA + Enzyme N6-(dihydrolipoyl)lysine <=> CoA + [Dihydrolipoyllysine-residue acetyltransferase] S-acetyldihydrolipoyllysine (R02569, EC 2.3.1.12). Catalysed by pyruvate dehydrogenase E2 component (dihydrolipoyllysine-residue acetyltransferase): DLAT (138383830).
- Alternative to steps 1-3: Pyruvate => Acetyl-CoA. Pyruvate + CoA + NAD+ <=> Acetyl-CoA + CO2 + NADH + H+ (R00209, EC 1.2.1.104). Catalysed by pyruvate dehydrogenase E1 component subunit alpha: PDHA1, PDHA2; pyruvate dehydrogenase E1 component subunit beta: PDHB; dihydrolipoyl dehydrogenase: DLD; pyruvate dehydrogenase E2 component (dihydrolipoyllysine-residue acetyltransferase): DLAT.
Step 4: Enzyme N6-(dihydrolipoyl)lysine <=> Enzyme N6-(lipoyl)lysine. Reaction R07618 (DLD), as in step 6 of module M00009.

Further reactions:
- Acetyl-CoA + Oxaloacetate <=> Citrate. ATP + Citrate + CoA <=> ADP + Orthophosphate + Acetyl-CoA + Oxaloacetate (R00352, EC 2.3.3.8). Catalysed by ATP citrate (pro-S)-lyase: ACLY (138392133).
- Oxaloacetate => Phosphoenolpyruvate. GTP + Oxaloacetate <=> GDP + Phosphoenolpyruvate + CO2 (R00431, EC 4.1.1.32). Catalysed by phosphoenolpyruvate carboxykinase (GTP): PCK2 (138378384), PCK1 (138401165).
- Oxaloacetate => Phosphoenolpyruvate. ITP + Oxaloacetate <=> IDP + Phosphoenolpyruvate + CO2 (R00726, EC 4.1.1.32). Catalysed by phosphoenolpyruvate carboxykinase (GTP): PCK2, PCK1.
- Pyruvate => Oxaloacetate. ATP + Pyruvate + HCO3- <=> ADP + Orthophosphate + Oxaloacetate (R00344, EC 6.4.1.1). Catalysed by pyruvate carboxylase: PC (138385410).

Modules complete in this genome:
- Citrate cycle, first carbon oxidation, oxaloacetate => 2-oxoglutarate (M00010)
- Citrate cycle, second carbon oxidation, 2-oxoglutarate => oxaloacetate (M00011)
- Gluconeogenesis, oxaloacetate => fructose-6P (M00003)
- Citrate cycle (TCA cycle, Krebs cycle) (M00009)
- Pyruvate oxidation, pyruvate => acetyl-CoA (M00307)
